# Protein modification > phosphorylation > STE protein kinase superfamily > protein kinase (MAPKK)

Organism: Oryza sativa ssp. japonica
Source: MapMan bin assignment (PLAZA 5.0)

Genes assigned to this bin (9):
- LOC107277074 (mitogen-activated protein kinase kinase 9)
- LOC107277561 (mitogen-activated protein kinase kinase 10)
- LOC4324023 (mitogen-activated protein kinase kinase 1-like)
- LOC4330957 (mitogen-activated protein kinase kinase 5)
- LOC4332115 (mitogen-activated protein kinase kinase 9)
- LOC4340126 (mitogen-activated protein kinase kinase SIPKK)
- LOC4340367 (mitogen-activated protein kinase kinase 5)
- LOC4340368 (mitogen-activated protein kinase kinase 5)
- LOC9267453 (mitogen-activated protein kinase kinase 3)

Identifier: 18.4.2.1
Parent bin: Protein modification > phosphorylation > STE protein kinase superfamily
